Fatty acid metabolism in Vespula vulgaris

Class: Lipid metabolism. Proteins placed by automatic annotation (unreviewed entries).

Other members. Genes: HZH66_004988 (A0A834KF07)
